Organism: Actinacidiphila oryziradicis. Proteins placed by automatic annotation (unreviewed entries).

Member: 3-hydroxyacyl-CoA dehydrogenase (EC 1.1.1.35). Genes: FCI23_31500 (A0A4V5MZ83)
  a (3S)-3-hydroxyacyl-CoA + NAD(+) = a 3-oxoacyl-CoA + NADH + H(+) [RHEA:22432]

Pathway: fatty acid beta-oxidation (lipid metabolism) in Actinacidiphila oryziradicis.
